Organism: Petunia axillaris
Source: MapMan bin assignment (PLAZA 5.0)

Genes assigned to this bin (3):
- Peaxi162Scf00064g00434
- Peaxi162Scf00515g00222
- Peaxi162Scf00690g00121

MapMan bin: Solute transport > porins > outer membrane porin (OEP24)
Identifier: 24.4.4
Parent bin: Solute transport > porins
